# Tryptophan metabolism - Thiorhodovibrio frisius
KEGG pathway tfri00380
Organism: Thiorhodovibrio frisius (Prokaryotes > Bacteria > other Gammaproteobacteria > Thiorhodovibrio)
Derived from the reference map by orthology, which does not show that the pathway is active here.
Only part of this genome's gene assignments is listed here.
Class: Metabolism > Amino acid metabolism

Reactions:
* 2-Oxoadipate => Glutaryl-CoA. 2-Oxoadipate + CoA + NAD+ <=> Glutaryl-CoA + CO2 + NADH + H+ (R01933, EC 1.2.1.-). Catalysed by dihydrolipoyl dehydrogenase: lpdA (Thiofri_01291); 2-oxoglutarate dehydrogenase E2 component (dihydrolipoamide succinyltransferase): sucB (Thiofri_01585).
